Organism: Triticum turgidum
Source: MapMan bin assignment (PLAZA 5.0)

Genes assigned to this bin (2):
- TRITD6Bv1G200240
- TRITD7Bv1G211900

MapMan bin: Carbohydrate metabolism > nucleotide sugar biosynthesis > GDP-L-fucose biosynthesis > de novo biosynthesis > GDP-L-fucose synthase
Identifier: 3.13.2.1.2
Parent bin: Carbohydrate metabolism > nucleotide sugar biosynthesis > GDP-L-fucose biosynthesis > de novo biosynthesis
